AGORA2 Afipia birgiae 34632: Peptide metabolism
Organism: Afipia birgiae 34632
18 reactions and 4 genes.

1. Hydrolysis of L-alanyl-L-aspartate (ALAASP1c), EC 3.4.11.23
   L-alanyl-L-aspartate + H2O <=> L-alanine + L-aspartate  (cytosol)
   Genes: (g.25402.CDS.4746 or g.25402.CDS.1927) or g.25402.CDS.2613 or g.25402.CDS.4285
   MetaNetX MNXR63966

2. Hydrolysis of L-alanyl-L-glutamine (ALAGLN1c), EC 3.4.11.23
   L-alanyl-L-glutamine + H2O <=> L-alanine + L-glutamine  (cytosol)
   Genes: (g.25402.CDS.1927 or g.25402.CDS.4746) or g.25402.CDS.2613 or g.25402.CDS.4285
   MetaNetX MNXR63967

3. Hydrolysis of L-alanyl-L-glutamate (ALAGLU1c), EC 3.4.11.23
   L-alanyl-L-glutamate + H2O <=> L-alanine + L-glutamate  (cytosol)
   Genes: (g.25402.CDS.1927 or g.25402.CDS.4746) or g.25402.CDS.2613 or g.25402.CDS.4285
   MetaNetX MNXR46338

4. Hydrolysis of L-alanylglycine (ALAGLY1c), EC 3.4.11.23
   L-alanylglycine + H2O <=> L-alanine + Glycine  (cytosol)
   Genes: (g.25402.CDS.1927 or g.25402.CDS.4746) or g.25402.CDS.2613 or g.25402.CDS.4285
   MetaNetX MNXR63968

5. Hydrolysis of L-alanyl-L-histidine (ALAHIS1c), EC 3.4.11.23
   L-alanyl-L-histidine + H2O <=> L-alanine + L-histidine  (cytosol)
   Genes: (g.25402.CDS.1927 or g.25402.CDS.4746) or g.25402.CDS.2613 or g.25402.CDS.4285
   MetaNetX MNXR63969

6. Hydrolysis of L-alanyl-L-leucine (ALALEU1c), EC 3.4.11.23
   L-alanyl-L-leucine + H2O <=> L-alanine + L-leucine  (cytosol)
   Genes: (g.25402.CDS.4746 or g.25402.CDS.1927) or g.25402.CDS.2613 or g.25402.CDS.4285
   MetaNetX MNXR14387

7. Hydrolysis of L-alanyl-L-threonine (ALATHR1c), EC 3.4.11.23
   L-alanyl-L-threonine + H2O <=> L-alanine + L-threonine  (cytosol)
   Genes: (g.25402.CDS.1927 or g.25402.CDS.4746) or g.25402.CDS.2613 or g.25402.CDS.4285
   MetaNetX MNXR80879

8. Hydrolysis of L-methionyl-L-alanine (METALA1c), EC 3.4.11.23
   H2O + L-methionyl-L-alanine <=> L-alanine + L-methionine  (cytosol)
   Genes: (g.25402.CDS.1927 or g.25402.CDS.4746) or g.25402.CDS.2613 or g.25402.CDS.4285
   MetaNetX MNXR80876

9. Hydrolysis of Glycyl-L-methionine (GLYMET1c), EC 3.4.11.23
   Glycyl-L-methionine + H2O <=> Glycine + L-methionine  (cytosol)
   Genes: (g.25402.CDS.4746 or g.25402.CDS.1927) or g.25402.CDS.2613 or g.25402.CDS.4285
   MetaNetX MNXR63965

10. Hydrolysis of Glycyl-L-asparagine (GLYASN1c), EC 3.4.11.23
   Glycyl-L-asparagine + H2O <=> L-asparagine + Glycine  (cytosol)
   Genes: (g.25402.CDS.1927 or g.25402.CDS.4746) or g.25402.CDS.2613 or g.25402.CDS.4285
   MetaNetX MNXR63971

11. Hydrolysis of Glycyl-L-aspartate (GLYASP1c), EC 3.4.11.23
   Glycyl-L-aspartate + H2O <=> L-aspartate + Glycine  (cytosol)
   Genes: (g.25402.CDS.4746 or g.25402.CDS.1927) or g.25402.CDS.2613 or g.25402.CDS.4285
   MetaNetX MNXR63975

12. Hydrolysis of Glycyl-L-glutamine (GLYGLN1c), EC 3.4.11.23
   Glycyl-L-glutamine + H2O <=> L-glutamine + Glycine  (cytosol)
   Genes: (g.25402.CDS.1927 or g.25402.CDS.4746) or g.25402.CDS.2613 or g.25402.CDS.4285
   MetaNetX MNXR63972

13. Hydrolysis of Glycyl-L-glutamate (GLYGLU1c), EC 3.4.11.23
   Glycyl-L-glutamate + H2O <=> L-glutamate + Glycine  (cytosol)
   Genes: (g.25402.CDS.1927 or g.25402.CDS.4746) or g.25402.CDS.2613 or g.25402.CDS.4285
   MetaNetX MNXR63973

14. Hydrolysis of Glycylleucine (GLYLEUHYDROc), EC 3.4.11.2
   Glycylleucine + H2O <=> Glycine + L-leucine  (cytosol)
   Genes: (g.25402.CDS.1927 or g.25402.CDS.4746) or g.25402.CDS.2613 or g.25402.CDS.4285
   MetaNetX MNXR100349

15. Hydrolysis of Glycylphenylalanine (GLYPHEHYc), EC 3.4.11.2
   Glycylphenylalanine + H2O <=> Glycine + L-phenylalanine  (cytosol)
   Genes: (g.25402.CDS.1927 or g.25402.CDS.4746) or g.25402.CDS.2613 or g.25402.CDS.4285
   MetaNetX MNXR100357

16. Hydrolysis of Prolylglycine (GLYPROPRO1c), EC 3.4.13.18
   Glycylproline + H2O <=> Glycine + L-proline  (cytosol)
   Genes: (g.25402.CDS.1927 or g.25402.CDS.4746) or g.25402.CDS.2613 or g.25402.CDS.4285
   MetaNetX MNXR100360

17. Hydrolysis of Glycyl-L-tyrosine (GLYTYR1c), EC 3.4.11.23
   Glycyl-L-tyrosine + H2O <=> Glycine + L-tyrosine  (cytosol)
   Genes: (g.25402.CDS.4746 or g.25402.CDS.1927) or g.25402.CDS.2613 or g.25402.CDS.4285
   MetaNetX MNXR29607

18. Gly-Cys aminopeptidase (AMPTASEGC)
   Gly-Cys + H2O => L-cysteine + Glycine  (cytosol)
   Genes: (g.25402.CDS.1927 or g.25402.CDS.4746) or g.25402.CDS.2613 or g.25402.CDS.4285
   MetaNetX MNXR29604